CTP biosynthesis via de novo pathway in Poecilia mexicana

Class: Pyrimidine metabolism. Proteins placed by automatic annotation (unreviewed entries).

Sub-pathway: CTP from UDP
Step 2 of 2: CTP synthase (glutamine hydrolyzing) (EC 6.3.4.2). Genes: ENSPMEG00000019479.1 (A0A3B3XP44)
  UTP + L-glutamine + ATP + H2O = CTP + L-glutamate + ADP + phosphate + 2 H(+) [RHEA:26426]
